AGORA2 Coprococcus catus GD 7: Purine catabolism
Organism: Coprococcus catus GD 7
12 reactions and 17 genes.

reaction | equation | compartment | EC | gene rule | PMID
5AIZCDC: 5aizc decarboxylase | 5-amino-1-(5-phospho-D-ribosyl)imidazole-4-carboxylate + H+ => 5-amino-1-(5-phospho-D-ribosyl)imidazole + CO2 | cytosol | 4.1.1.21 | (g.3102.peg.2178 and g.3102.peg.2089) or g.3102.peg.2089 or g.3102.peg.2178 | -
NTD11: 5-Nucleotidase (IMP) | H2O + IMP => Inosine + phosphate | cytosol | 3.1.3.5, 3.1.3.99 | g.3102.peg.2647 | -
PUNP5: Purine-Nucleoside Phosphorylase (Inosine) | Inosine + phosphate <=> Hypoxanthine + alpha-D-Ribose 1-phosphate | cytosol | 2.4.2.1, 2.4.2.15 | g.3102.peg.1228 | -
PUNP6: Purine-Nucleoside Phosphorylase (Deoxyinosine) | Deoxyinosine + phosphate <=> 2-Deoxy-D-ribose 1-phosphate + Hypoxanthine | cytosol | 2.4.2.1, 2.4.2.4 | g.3102.peg.1228 | -
PUNP2: Purine-Nucleoside Phosphorylase (Deoxyadenosine) | 2-deoxyadenosine + phosphate <=> 2-Deoxy-D-ribose 1-phosphate + Adenine | cytosol | 2.4.2.1 | g.3102.peg.1228 | -
PUNP4: Purine-Nucleoside Phosphorylase (Deoxyguanosine) | Deoxyguanosine + phosphate <=> 2-Deoxy-D-ribose 1-phosphate + Guanine | cytosol | 2.4.2.1, 2.4.2.4 | g.3102.peg.1228 | -
GUAD: Guanine Deaminase | Guanine + H2O + H+ => Ammonium + Xanthine | cytosol | 3.5.4.3 | g.3102.peg.3013 or g.3102.peg.1358 | -
XPPT: xanthine phosphoribosyltransferase | 5-Phospho-alpha-D-ribose 1-diphosphate + Xanthine => Diphosphate + Xanthosine 5-phosphate | cytosol | 2.4.2.22, 2.4.2.8 | 717962.3.1527.peg | -
XPPTr: Xanthine phosphoribosyltransferase, reversible | Diphosphate + Xanthosine 5-phosphate <=> 5-Phospho-alpha-D-ribose 1-diphosphate + Xanthine | cytosol | 2.4.2.22, 2.4.2.8 | g.3102.peg.3103 or g.3102.peg.857 | -
r0502: Xanthine:NAD+ Oxidoreductase | H2O + NAD+ + Xanthine => H+ + NADH + Urate | cytosol | 1.17.1.4 | (g.3102.peg.1206 or g.3102.peg.1678) and (g.3102.peg.1330 or g.3102.peg.1785) and (g.3102.peg.136 or g.3102.peg.1537 or g.3102.peg.1200) | -
PUNP3: Purine-Nucleoside Phosphorylase (Guanosine) | Guanosine + phosphate <=> Guanine + alpha-D-Ribose 1-phosphate | cytosol | 2.4.2.1, 2.4.2.15 | g.3102.peg.1228 | -
URDGLYAH: Ureidoglycine aminohydrolase | H2O + Ureidoglycine <=> Ammonium + (-)-Ureidoglycolate | cytosol | 3.5.3.26 | g.3102.peg.810 | -